Organism: Elusimicrobium minutum Pei191. Proteins placed by automatic annotation (unreviewed entries).

Sub-pathway: L-threonine from L-aspartate
Step 3 of 5: homoserine dehydrogenase (EC 1.1.1.3). Genes: Emin_0284 (B2KBU1), Emin_0860 (B2KD19)
  L-homoserine + NADP(+) = L-aspartate 4-semialdehyde + NADPH + H(+) [RHEA:15761]
Step 4 of 5: homoserine kinase (EC 2.7.1.39). Genes: thrB (Emin_0858, B2KD17)
  L-homoserine + ATP = O-phospho-L-homoserine + ADP + H(+) [RHEA:13985]
Step 5 of 5: threonine synthase (EC 4.2.3.1). Genes: Emin_0859 (B2KD18)
  O-phospho-L-homoserine + H2O = L-threonine + phosphate [RHEA:10840]

Pathway: L-threonine biosynthesis (amino-acid biosynthesis) in Elusimicrobium minutum Pei191.
